Chromatin organisation > nucleosome remodeling > ISWI chromatin remodeling complexes > ISWI-CRA complex > component ARID5
Brassica oleracea, MapMan bin assignment (PLAZA 5.0)

Identifier: 12.4.2.3.2
Parent bin: Chromatin organisation > nucleosome remodeling > ISWI chromatin remodeling complexes > ISWI-CRA complex

Genes assigned to this bin (2):
- BolSC21t60256H
- BolC3t19092H
